# Carbohydrate metabolism > oxidative pentose phosphate pathway

Organism: Ananas comosus
Source: MapMan bin assignment (PLAZA 5.0)

Carbohydrate metabolism > oxidative pentose phosphate pathway > oxidative phase (12):
- Aco003911
- Aco012422
- Aco020936
- Aco022384
- Aco030732
- LOC109707680 (6-phosphogluconate dehydrogenase, decarboxylating 1)
- LOC109716948 (glucose-6-phosphate 1-dehydrogenase, chloroplastic-like)
- LOC109718044 (glucose-6-phosphate 1-dehydrogenase, chloroplastic-like)
- LOC109723243 (6-phosphogluconate dehydrogenase, decarboxylating 2, chloroplastic-like)
- LOC109726489 (glucose-6-phosphate 1-dehydrogenase, cytoplasmic isoform-like)
- LOC109727346 (6-phosphogluconate dehydrogenase, decarboxylating 1-like)
- LOC109727365 (probable 6-phosphogluconolactonase 4, chloroplastic)

Carbohydrate metabolism > oxidative pentose phosphate pathway > non-oxidative phase (7):
LOC109712952, LOC109712951, LOC109712603, Aco023960, Aco022738, Aco022874, Aco012663

Identifier: 3.9
Parent bin: Carbohydrate metabolism
Child terms with annotated genes: Carbohydrate metabolism > oxidative pentose phosphate pathway > oxidative phase (12); Carbohydrate metabolism > oxidative pentose phosphate pathway > non-oxidative phase (7)
